Organism: Actinomadura bangladeshensis. Proteins placed by automatic annotation (unreviewed entries).

Sub-pathway: 7,8-dihydroneopterin triphosphate from GTP
Step 1 of 1: GTP cyclohydrolase I (EC 3.5.4.16). Genes: folE (E1284_33125, A0A4R4NDA2), E1284_29595 (A0A4R4NQH5), folE (E1284_28050, A0A4R4NQI6)
  GTP + H2O = 7,8-dihydroneopterin 3'-triphosphate + formate + H(+) [RHEA:17473]

Pathway: 7,8-dihydroneopterin triphosphate biosynthesis (cofactor biosynthesis) in Actinomadura bangladeshensis.
